Methionine Metabolism in Haloactinobacterium album DSM 21368
Subsystem of EMBL GEMs Haloactinobacterium album DSM 21368, a genome-scale metabolic model of Haloactinobacterium album DSM 21368. It holds 15 reactions and 12 genes.
The model file names no subsystems; reactions are grouped by the subsystem or pathway that their identifiers have in BiGG, VMH, KEGG or MetaCyc, so a group may be only a fragment of its pathway.

reaction | equation | compartment | EC | gene rule | PMID
Homoserine O trans acetylase | Acetyl-CoA + L-Homoserine <=> CoA + O Acetyl L homoserine | cytosol | 2.3.1.31 | WP_089775982.1 | -
O acetylhomoserine  thiol  lyase | Hydrogen sulfide + O Acetyl L homoserine => Acetate + H+ + L-Homocysteine | cytosol | 2.5.1.49 | - | -
Adenosylhomocysteinase | S-Adenosyl-L-homocysteine + H2O <=> Adenosine + L-Homocysteine | cytosol | 3.3.1.1 | WP_089775254.1 | -
Homocysteine S-methyltransferase | S-Adenosyl-L-methionine + L-Homocysteine => S-Adenosyl-L-homocysteine + H+ + L-Methionine | cytosol | 2.1.1.10 | WP_089772828.1 | -
Cytosine 5 methyltransferase | S-Adenosyl-L-methionine + Cytosine <=> S-Adenosyl-L-homocysteine + H+ + 5-Methylcytosine | cytosol | 2.1.1.37 | - | -
Methionine adenosyltransferase | ATP + H2O + L-Methionine => S-Adenosyl-L-methionine + Phosphate + Diphosphate | cytosol | 2.5.1.6 | WP_089772309.1 | -
Methionine oxidation (spontaneous) | Hydrogen peroxide + L-Methionine => H2O + L-Methionine Sulfoxide | cytosol | - | none (spontaneous) | -
L-methionine-S-oxide reductase | L-Methionine Sulfoxide + Reduced thioredoxin => H2O + L-Methionine + Oxidized thioredoxin | cytosol | 1.8.4.14 | WP_089773422.1 or WP_089773423.1 | -
Methionine oxidation 2 (spontaneous) | Hydrogen peroxide + L-Methionine => H2O + L-methionine-R-sulfoxide | cytosol | - | none (spontaneous) | -
L-methionine-R-sulfoxide reductase | L-methionine-R-sulfoxide + Reduced thioredoxin => H2O + L-Methionine + Oxidized thioredoxin | cytosol | 1.8.4.14 | WP_089773173.1 or WP_089773422.1 | -
Methionine synthase | 5-Methyltetrahydrofolate + L-Homocysteine => H+ + L-Methionine + 5,6,7,8-Tetrahydrofolate | cytosol | 2.1.1.13 | WP_089772026.1 | -
Homoserine O-succinyltransferase | L-Homoserine + Succinyl-CoA => CoA + O-Succinyl-L-homoserine | cytosol | 2.3.1.46 | - | -
O-succinylhomoserine lyase (L-cysteine) | L-Cysteine + O-Succinyl-L-homoserine => L-Cystathionine + H+ + Succinate | cytosol | 2.5.1.48 | WP_089772731.1 and WP_089774249.1 | -
Cystathionine b-lyase | L-Cystathionine + H2O => L-Homocysteine + Ammonium + Pyruvate | cytosol | 4.4.1.8 | WP_089774351.1 or WP_089775250.1 | -
O succinylhomoserine lyase  elimination   reversible | H2O + O-Succinyl-L-homoserine => 2-Oxobutanoate + H+ + Ammonium + Succinate | cytosol | 4.2.99.9 | WP_089772731.1 and WP_089774249.1 | -

Genes: WP_089775254.1, WP_089774351.1, WP_089775250.1, WP_089772828.1, WP_089775982.1, WP_089772309.1, WP_089772026.1, WP_089773422.1, WP_089773423.1, WP_089773173.1, WP_089772731.1, WP_089774249.1